Organism: Natronogracilivirga saccharolytica. Proteins placed by automatic annotation (unreviewed entries).

Sub-pathway: FAD from FMN
Step 1 of 1: FAD synthase (EC 2.7.7.2); riboflavin kinase (EC 2.7.1.26). Genes: NATSA_10860 (A0A8J7RK18)
  FMN + ATP + H(+) = FAD + diphosphate [RHEA:17237]
  riboflavin + ATP = FMN + ADP + H(+) [RHEA:14357]

Pathway: FAD biosynthesis (cofactor biosynthesis) in Natronogracilivirga saccharolytica.
